L-tryptophan degradation via kynurenine pathway in Kytococcus schroeteri

Class: Amino-acid degradation. Proteins placed by automatic annotation (unreviewed entries).

Sub-pathway: L-kynurenine from L-tryptophan
Step 1 of 2: tryptophan 2,3-dioxygenase (EC 1.13.11.11). Genes: kynA (CYJ76_05685, A0A2I1PAU6)
  L-tryptophan + O2 = N-formyl-L-kynurenine [RHEA:24536]
